Phosphatidylglycerol biosynthesis in Bacillus methanolicus MGA3

Class: Phospholipid metabolism. Proteins placed by automatic annotation (unreviewed entries).

Sub-pathway: phosphatidylglycerol from CDP-diacylglycerol
Step 1 of 2: CDP-diacylglycerol--glycerol-3-phosphate 1-phosphatidyltransferase (EC 2.7.8.5). Genes: pgsA (BMMGA3_06480, I3DZI4)
  a CDP-1,2-diacyl-sn-glycerol + sn-glycerol 3-phosphate = a 1,2-diacyl-sn-glycero-3-phospho-(1'-sn-glycero-3'-phosphate) + CMP + H(+) [RHEA:12593]
